Organism: Mus musculus (translated from human by orthology)

Regulation collected from pathway and interaction resources:
- Binding partners, no direction known: Faslg [InnateDB, SPIKE; PMID 24291222, 19807924]; Sos1 [HPRD, SPIKE; PMID 14679214, 17145710]; Sos2 [HPRD, SPIKE; PMID 14679214, 17145710]

Target: Snx18
Identifier: Q8C788